Organism: Pseudodonghicola xiamenensis. Proteins placed by automatic annotation (unreviewed entries).

Sub-pathway: lipid IV(A) from (3R)-3-hydroxytetradecanoyl-[acyl-carrier-protein] and UDP-N-acetyl-alpha-D-glucosamine
Step 1 of 6: acyl-[acyl-carrier-protein]--UDP-N-acetylglucosamine O-acyltransferase (EC 2.3.1.129). Genes: lpxA (GCM10010961_04010, A0A8J3H598)
  a (3R)-hydroxyacyl-[ACP] + UDP-N-acetyl-alpha-D-glucosamine = a UDP-3-O-[(3R)-3-hydroxyacyl]-N-acetyl-alpha-D-glucosamine + holo-[ACP] [RHEA:67812]
Step 2 of 6: UDP-3-O-acyl-N-acetylglucosamine deacetylase (EC 3.5.1.108). Genes: envA (GCM10010961_29580, A0A8J3HA57)
  a UDP-3-O-[(3R)-3-hydroxyacyl]-N-acetyl-alpha-D-glucosamine + H2O = a UDP-3-O-[(3R)-3-hydroxyacyl]-alpha-D-glucosamine + acetate [RHEA:67816]
Step 6 of 6: tetraacyldisaccharide 4'-kinase (EC 2.7.1.130). Genes: lpxK (GCM10010961_06770, A0A8J3H3C2)
  a lipid A disaccharide + ATP = a lipid IVA + ADP + H(+) [RHEA:67840]

Pathway: lipid IV(A) biosynthesis (glycolipid biosynthesis) in Pseudodonghicola xiamenensis.
